A KEGG organism pathway
Organism: Austrofundulus limnaeus (annual killifish) (Eukaryotes > Animals > Fishes > other Teleostei)
Genes are placed on KEGG's reference pathway by orthology. The organism may not use every step.

Interactions and regulation (reference wiring, genes placed by orthology)
* insb/106525530 [INS]/106536859 [INS] activates insra/106511880 [INSR].
* insra/106511880 [INSR] activates irs4b.
* irs4b activates pik3cb group (pik3cb, pik3cd, pik3r1, pik3r3, 106529535 [PIK3CA_B_D], 106530180 [PIK3CA_B_D], zgc:158659, 106519248 [PIK3R1_2_3], 106528646 [PIK3R1_2_3], 106534038 [PIK3R1_2_3]).
* pik3cb group activates Phosphatidylinositol-3,4,5-trisphosphate.
* Phosphatidylinositol-3,4,5-trisphosphate activates akt1/akt2/akt3a.
* akt1/akt2/akt3a activates adcy2a group (adcy2a, adcy2b, adcy3, adcy3a, adcy5, adcy7, adcy8, adcy9b, 106532267 [ADCY1], 106533941 [ADCY1], 106527078 [ADCY4], 106524252 [ADCY6], 106525241 [ADCY6], si:ch211-132f19.7, 106532502 [ADCY9]).
* akt1/akt2/akt3a inhibits foxo1a group (foxo1a, foxo3b, 106516356 [FOXO1], 106511592 [FOXO3], 106532649 [FOXO3]) by phosphorylation.
* akt1/akt2/akt3a activates mtor/106526906 [RAPTOR] by phosphorylation.
* akt1/akt2/akt3a indirectly activates prkaa1/prkaa2/prkag3a.
* adcy2a group activates 3',5'-Cyclic AMP.
* 3',5'-Cyclic AMP activates prkacba group (prkacba, prkacbb, 106526233 [PKA], 106534672 [PKA]).
* prkacba group inhibits foxo1a group by phosphorylation.
* foxo1a group induces expression of sod2, cat and atg5.
* prkaa1/prkaa2/prkag3a inhibits mtor/106526906 [RAPTOR].
* mtor/106526906 [RAPTOR] activates rps6kb1b/106524356 [RPS6KB]/106537330 [RPS6KB] by phosphorylation.
* igf1/106529338 [IGF1] activates igf1ra/igf1r.
* igf1ra/igf1r activates hras/kras/zgc:55558.
* hras/kras/zgc:55558 activates pik3cb group.
* insb group (insb, igf1, 106525530 [INS], 106536859 [INS], 106529338 [IGF1]) activates igf1ra/igf1r.
* igf1ra/igf1r activates pik3cb group.
* akt1/akt2/akt3a inhibits foxo3b/106511592 [FOXO3]/106532649 [FOXO3] by phosphorylation.
* foxo3b/106511592 [FOXO3]/106532649 [FOXO3] induces expression of sod2/sod1 and hsc70 group (hsc70, hspa8b, cryab, hspb6, 106522528 [HSPA1_6_8], 106525681 [HSPA1_6_8], 106535866 [HSPA1_6_8]).
* mtor/106526906 [RAPTOR] inhibits eif4ebp2.
* eif4ebp2 induces expression of sod2/sod1 and hsc70 group.
* sirt1 activates foxo1a group.
* hdac1/106519358 [HDAC1_2] indirectly inhibits sirt1.
* insra/106511880 [INSR] activates pik3cd group (pik3cb, pik3cd, 106529535 [PIK3CA_B_D], 106530180 [PIK3CA_B_D], zgc:158659).
* pik3cd group activates Phosphatidylinositol-3,4,5-trisphosphate.
* rps6kb1b/106524356 [RPS6KB]/106537330 [RPS6KB] inhibits foxa2.
* foxa2 induces expression of sod2 and cat.
* foxo3b/106511592 [FOXO3]/106532649 [FOXO3] induces expression of sod2 and cat.
* sirt1 activates foxo3b/106511592 [FOXO3]/106532649 [FOXO3].

Genes
* pik3cb (106522145): phosphatidylinositol 4,5-bisphosphate 3-kinase catalytic subunit beta isoform [K00922; EC 2.7.1.153]
* pik3cd (106522664): phosphatidylinositol 4,5-bisphosphate 3-kinase catalytic subunit delta isoform [K00922; EC 2.7.1.153]
* 106529535: phosphatidylinositol 4,5-bisphosphate 3-kinase catalytic subunit alpha isoform-like [K00922; EC 2.7.1.153]
* 106530180: phosphatidylinositol 4,5-bisphosphate 3-kinase catalytic subunit alpha isoform [K00922; EC 2.7.1.153]
* zgc:158659 (106531899): phosphatidylinositol 4,5-bisphosphate 3-kinase catalytic subunit alpha isoform-like [K00922; EC 2.7.1.153]
* 106519248: phosphatidylinositol 3-kinase regulatory subunit gamma-like [K02649]
* 106528646: phosphatidylinositol 3-kinase regulatory subunit gamma-like [K02649]
* pik3r1 (106530763): phosphatidylinositol 3-kinase regulatory subunit alpha isoform X1 [K02649]
* 106534038: phosphatidylinositol 3-kinase regulatory subunit alpha-like [K02649]
* pik3r3 (106534757): phosphatidylinositol 3-kinase regulatory subunit gamma [K02649]
* hras (106515650): GTPase HRas [K02833]
* hsc70 (106517696): heat shock cognate 71 kDa protein-like [K03283]
* hspa8b (106520367): heat shock cognate 71 kDa protein-like [K03283]
* 106522528: heat shock 70 kDa protein-like [K03283]
* 106525681: heat shock 70 kDa protein [K03283]
* 106535866: heat shock cognate 70 kDa protein [K03283]
* clpb (106517270): ATP-dependent Clp protease ATP-binding subunit ClpB [K03695]
* cat (106533864): catalase [K03781; EC 1.11.1.6]
* prkacba (106511338): cAMP-dependent protein kinase catalytic subunit beta isoform X1 [K04345; EC 2.7.11.11]
* 106526233: cAMP-dependent protein kinase catalytic subunit alpha [K04345; EC 2.7.11.11]
* prkacbb (106533807): cAMP-dependent protein kinase catalytic subunit beta-like isoform X1 [K04345; EC 2.7.11.11]
* 106534672: cAMP-dependent protein kinase catalytic subunit alpha-like [K04345; EC 2.7.11.11]
* akt1 (106519981): RAC-alpha serine/threonine-protein kinase [K04456; EC 2.7.11.1]
* akt2 (106525629): RAC-beta serine/threonine-protein kinase [K04456; EC 2.7.11.1]
* akt3a (106535280): RAC-gamma serine/threonine-protein kinase [K04456; EC 2.7.11.1]
* 106525530: insulin-like [K04526]
* insb (106529800): insulin-like [K04526]
* 106536859: insulin-like [K04526]
* 106511880: insulin receptor-like [K04527; EC 2.7.10.1]
* insra (106516858): insulin receptor [K04527; EC 2.7.10.1]
* sod2 (106518633): superoxide dismutase [Mn], mitochondrial [K04564; EC 1.15.1.1]
* sod1 (106514130): superoxide dismutase [Cu-Zn] [K04565; EC 1.15.1.1]
* rps6kb1b (106520615): ribosomal protein S6 kinase beta-1 [K04688; EC 2.7.11.1]
* 106524356: ribosomal protein S6 kinase beta-2-like [K04688; EC 2.7.11.1]
* 106537330: LOW QUALITY PROTEIN: ribosomal protein S6 kinase beta-1-like [K04688; EC 2.7.11.1]
* igf1ra (106514315): insulin-like growth factor 1 receptor [K05087; EC 2.7.10.1]
* igf1r (106531111): insulin-like growth factor 1 receptor [K05087; EC 2.7.10.1]
* 106529338: insulin-like growth factor I [K05459]
* igf1 (106530265): insulin-like growth factor I [K05459]
* 106519358: probable histone deacetylase 1-B isoform X1 [K06067; EC 3.5.1.98]
* hdac1 (106531403): probable histone deacetylase 1-B [K06067; EC 3.5.1.98]
* irs4b (106524457): insulin receptor substrate 2-B-like [K07187]
* prkaa1 (106516315): 5'-AMP-activated protein kinase catalytic subunit alpha-1 [K07198; EC 2.7.11.31]
* prkaa2 (106530689): 5'-AMP-activated protein kinase catalytic subunit alpha-2 isoform X1 [K07198; EC 2.7.11.31]
* prkag3a (106524671): 5'-AMP-activated protein kinase subunit gamma-3 isoform X1 [K07200]
* 106516356: forkhead box protein O1-B-like [K07201]
* foxo1a (106520575): forkhead box protein O1-A-like [K07201]
* mtor (106518905): serine/threonine-protein kinase mTOR isoform X1 [K07203; EC 2.7.11.1]
* 106526906: regulatory associated protein of mTOR [K07204]
* kras (106515615): GTPase KRas isoform X1 [K07827]
* zgc:55558 (106528169): GTPase HRas-like [K07827]
* foxa2 (106537163): hepatocyte nuclear factor 3-beta [K08035]
* 106532267: adenylate cyclase type 1-like [K08041; EC 4.6.1.1]
* 106533941: adenylate cyclase type 1-like isoform X1 [K08041; EC 4.6.1.1]
* adcy2a (106514248): adenylate cyclase type 2-like isoform X1 [K08042; EC 4.6.1.1]
* adcy2b (106516755): adenylate cyclase type 2-like isoform X1 [K08042; EC 4.6.1.1]
* adcy3 (106520047): adenylate cyclase 3 [K08043; EC 4.6.1.1]
* adcy3a (106530667): adenylate cyclase type 3-like [K08043; EC 4.6.1.1]
* 106527078: adenylate cyclase type 4-like isoform X1 [K08044; EC 4.6.1.1]
* 106524252: adenylate cyclase type 6-like [K08046; EC 4.6.1.1]
* 106525241: adenylate cyclase type 6-like isoform X1 [K08046; EC 4.6.1.1]
* adcy5 (106530128): adenylate cyclase type 5 [K08046; EC 4.6.1.1]
* adcy7 (106527041): adenylate cyclase type 2-like [K08047; EC 4.6.1.1]
* adcy8 (106527219): adenylate cyclase type 8 isoform X1 [K08048; EC 4.6.1.1]
* si:ch211-132f19.7 (106531266): adenylate cyclase type 8-like [K08048; EC 4.6.1.1]
* adcy9b (106518708): adenylate cyclase type 9 [K08049; EC 4.6.1.1]
* 106532502: adenylate cyclase type 9-like isoform X1 [K08049; EC 4.6.1.1]
* atg5 (106526895): autophagy protein 5 isoform X1 [K08339]
* 106511592: forkhead box protein O3-like [K09408]
* foxo3b (106518641): forkhead box protein O3 [K09408]
* 106532649: forkhead box protein O6-like [K09408]
* cryab (106514070): crystallin, alpha B [K09542]
* hspb6 (106517701): crystallin, alpha B [K09542]
* sirt1 (106525621): NAD-dependent protein deacetylase sirtuin-1 [K11411; EC 2.3.1.286]
* eif4ebp2 (106515351): eukaryotic translation initiation factor 4E-binding protein 2 [K18644]

The pathway described above: Longevity regulating pathway - multiple species - Austrofundulus limnaeus (annual killifish)
KEGG pathway alim04213
Class: Organismal Systems > Aging

Aging is a complex process of accumulation of molecular, cellular, and organ damage, leading to loss of function and increased vulnerability to disease and death. Despite the complexity of aging, recent work has shown that dietary restriction (DR) and genetic down-regulation of nutrient-sensing pathways, namely IIS (insulin/insulin-like growth factor signalling) and TOR (target-of- rapamycin) can substantially increase healthy life span of laboratory model organisms. These nutrient signaling pathways are conserved in various organisms. In worms, flies, and mammals, DR reduces signalling through IIS/TOR pathways, deactivating the PI3K/Akt/TOR intracellular signalling cascade and consequently activating the antiaging FOXO family transcription factor(s). In yeast, the effects of DR on life- span extension are associated with reduced activities of the TOR/Sch9 and Ras/PKA pathways and require the serine-threonine kinase Rim15 and transcription factors Gis1 and Msn2/4. These transcription factors (FOXO, DAF-16, Gis1, and Msn2/4) transactivate genes involved in resistance to oxidative stress, energy metabolism, DNA damage repair, glucose metabolism, autophagy and protection of proteins by chaperones.
